Urate degradation in Ideonella dechloratans

Class: Purine metabolism. Proteins placed by automatic annotation (unreviewed entries).

Other members. Genes: uraD (F7Q92_00305, A0A643FI19)
